CTP biosynthesis via salvage pathway in Polaribacter gangjinensis

Class: Pyrimidine metabolism. Proteins placed by automatic annotation (unreviewed entries).

Sub-pathway: CTP from cytidine
Step 1 of 3: uridine/cytidine kinase (EC 2.7.1.48). Genes: BTO13_06465 (A0A2S7WCD0)
  uridine + ATP = UMP + ADP + H(+) [RHEA:16825]
  cytidine + ATP = CMP + ADP + H(+) [RHEA:24674]
